Organism: Solanum tuberosum
Source: MapMan bin assignment (Mercator4 v7, UniTato)

Genes assigned to this bin (2):
- Soltu.DM.07G026690
- Soltu.DM.12G021420

MapMan bin: 10 > 2 > 3 > 4 > 2
Identifier: 10.2.3.4.2
Parent bin: Phytohormone action > auxin > conjugation and degradation > methylation
